Pathway: Glutathione metabolism - Mycolicibacterium mucogenicum
KEGG pathway mmuc00480
Organism: Mycolicibacterium mucogenicum (Prokaryotes > Bacteria > Actinomycetota > Mycolicibacterium)
The steps and any description are KEGG's general ones. This genome's genes are matched to them by orthology.
Only part of this genome's gene assignments is listed here.
Class: Metabolism > Metabolism of other amino acids

[Reactions]
  L-Glutamate => gamma-L-Glutamyl-L-cysteine. ATP + L-Glutamate + L-Cysteine <=> ADP + Orthophosphate + gamma-L-Glutamyl-L-cysteine (R00894, EC 6.3.2.2). Catalysed by glutamate---cysteine ligase: egtA (C1S78_026775); glutamate---cysteine ligase / carboxylate-amine ligase: C1S78_022530.
  Cys-Gly => Glycine + L-Cysteine. Cys-Gly + H2O <=> L-Cysteine + Glycine (R00899, EC 3.4.11.1, 3.4.11.2). Catalysed by leucyl aminopeptidase: C1S78_009510; aminopeptidase N: pepN (C1S78_007890).
  R-S-Cysteinylglycine => S-Substituted L-cysteine + Glycine. R-S-Cysteinylglycine + H2O <=> S-Substituted L-cysteine + Glycine (R04951, EC 3.4.11.1, 3.4.11.2). Catalysed by leucyl aminopeptidase: C1S78_009510; aminopeptidase N: pepN.
  NADP+ => NADPH. 6-Phospho-D-gluconate + NADP+ <=> D-Ribulose 5-phosphate + CO2 + NADPH + H+ (R01528, EC 1.1.1.44). Catalysed by 6-phosphogluconate dehydrogenase: gnd (C1S78_000015), gndA (C1S78_015610).
  NADP+ => NADPH. beta-D-Glucose 6-phosphate + NADP+ <=> D-Glucono-1,5-lactone 6-phosphate + NADPH + H+ (R02736, EC 1.1.1.363, 1.1.1.49). Catalysed by glucose-6-phosphate 1-dehydrogenase: zwf (C1S78_012690), C1S78_013455.
